AMP biosynthesis via salvage pathway in Campylobacter devanensis

Class: Purine metabolism. Proteins placed by automatic annotation (unreviewed entries).

Sub-pathway: AMP from ADP
Step 1 of 1: adenylate kinase (EC 2.7.4.3). Genes: adk (CIGN_1055, A0A1X9SSY9)
  AMP + ATP = 2 ADP [RHEA:12973]

Sub-pathway: AMP from adenine
Step 1 of 1: adenine phosphoribosyltransferase (EC 2.4.2.7). Genes: apt (CIGN_0696, A0A1X9SRY8)
  AMP + diphosphate = 5-phospho-alpha-D-ribose 1-diphosphate + adenine [RHEA:16609]
